Organism: Wolinella succinogenes DSM 1740, genome GCF_000196135.1 (Campylobacterota); 11 of 11 orthologous groups of one pathway present.

- PrsA, Phosphoribosylpyrophosphate synthetase (COG0462; EC 2.7.6.1): WS_RS07700 (WP_011139450.1, 309 aa)
- HisG, ATP phosphoribosyltransferase (COG0040; EC 2.4.2.17): WS_RS03860 (WP_011138714.1, 206 aa)
- HisI2, Phosphoribosyl-ATP pyrophosphohydrolase (COG0140; EC 3.6.1.31): WS_RS00430 (WP_011138058.1, 229 aa)
- HisI1, Phosphoribosyl-AMP cyclohydrolase (COG0139; EC 3.5.4.19): WS_RS00430 (WP_011138058.1, 229 aa)
- HisA, Phosphoribosylformimino-5-aminoimidazole carboxamide ribonucleotide (ProFAR) isomerase (COG0106; EC 5.3.1.16): WS_RS03020 (WP_011138549.1, 240 aa)
- HisF, Imidazole glycerol-phosphate, synthase subunit (COG0107; EC 4.3.2.10): WS_RS00305 (WP_011138033.1, 254 aa)
- HisH, Imidazole glycerol-phosphate synthase, glutamine amidotransferase subunit (COG0118; EC 4.3.2.10): WS_RS03015 (WP_011138548.1, 205 aa)
- HisB2, Imidazole glycerol-phosphate dehydratase (COG0131; EC 4.2.1.19): WS_RS09760 (WP_011139851.1, 190 aa)
- HisB1/GmhB, Histidinol phosphatase, HAD superfamily (COG0241; EC 3.1.3.15): WS_RS03295 (WP_011138606.1, 175 aa)
- HIS2, Histidinol phosphatase, PHP family (COG1387; EC 3.1.3.15): WS_RS02335 (WP_011138411.1, 260 aa)
- HisD, Histidinol dehydrogenase (COG0141; EC 1.1.1.23): WS_RS07495 (WP_011139410.1, 432 aa)

Pathway or system: Histidine biosynthesis.
